Organism: Utricularia gibba
Source: MapMan bin assignment (PLAZA 5.0)

Genes assigned to this bin (2):
- unitig_22.g6468
- unitig_8.g3170

MapMan bin: Polyamine metabolism > spermidine biosynthesis > spermidine synthase
Identifier: 8.2.2
Parent bin: Polyamine metabolism > spermidine biosynthesis
